Regulon: Sme2.5_00681.1_g00009.1 targets (part 2 of 2)
Species: Solanum melongena
Database: PlantRegMap
Method: promoter scan with the factor's binding motif, no further support

Genes with the motif in their promoter, continued:
Sme2.5_03512.1_g00001.1, Sme2.5_03512.1_g00004.1, Sme2.5_03513.1_g00002.1, Sme2.5_03518.1_g00002.1, Sme2.5_03518.1_g00004.1, Sme2.5_03542.1_g00006.1, Sme2.5_03548.1_g00006.1, Sme2.5_03555.1_g00001.1, Sme2.5_03555.1_g00002.1, Sme2.5_03566.1_g00004.1, Sme2.5_03566.1_g00005.1, Sme2.5_03596.1_g00004.1, Sme2.5_03602.1_g00004.1, Sme2.5_03606.1_g00001.1, Sme2.5_03615.1_g00003.1, Sme2.5_03616.1_g00004.1, Sme2.5_03621.1_g00008.1, Sme2.5_03622.1_g00001.1, Sme2.5_03623.1_g00008.1, Sme2.5_03633.1_g00003.1, Sme2.5_03634.1_g00004.1, Sme2.5_03641.1_g00002.1, Sme2.5_03650.1_g00004.1, Sme2.5_03664.1_g00004.1, Sme2.5_03670.1_g00003.1,
Sme2.5_03686.1_g00004.1, Sme2.5_03688.1_g00004.1, Sme2.5_03699.1_g00004.1, Sme2.5_03719.1_g00004.1, Sme2.5_03725.1_g00005.1, Sme2.5_03726.1_g00002.1, Sme2.5_03737.1_g00005.1, Sme2.5_03740.1_g00005.1, Sme2.5_03745.1_g00005.1, Sme2.5_03749.1_g00010.1, Sme2.5_03758.1_g00003.1, Sme2.5_03766.1_g00008.1, Sme2.5_03767.1_g00002.1, Sme2.5_03768.1_g00004.1, Sme2.5_03800.1_g00003.1, Sme2.5_03803.1_g00002.1, Sme2.5_03803.1_g00006.1, Sme2.5_03806.1_g00005.1, Sme2.5_03806.1_g00007.1, Sme2.5_03810.1_g00002.1, Sme2.5_03814.1_g00001.1, Sme2.5_03821.1_g00004.1, Sme2.5_03825.1_g00010.1, Sme2.5_03829.1_g00007.1, Sme2.5_03838.1_g00002.1,
Sme2.5_03843.1_g00004.1, Sme2.5_03846.1_g00003.1, Sme2.5_03858.1_g00004.1, Sme2.5_03864.1_g00002.1, Sme2.5_03921.1_g00005.1, Sme2.5_03940.1_g00009.1, Sme2.5_03941.1_g00005.1, Sme2.5_03963.1_g00006.1, Sme2.5_03963.1_g00007.1, Sme2.5_03972.1_g00005.1, Sme2.5_03988.1_g00006.1, Sme2.5_04011.1_g00001.1, Sme2.5_04032.1_g00002.1, Sme2.5_04039.1_g00003.1, Sme2.5_04048.1_g00005.1, Sme2.5_04063.1_g00003.1, Sme2.5_04068.1_g00002.1, Sme2.5_04069.1_g00008.1, Sme2.5_04072.1_g00008.1, Sme2.5_04082.1_g00005.1, Sme2.5_04085.1_g00001.1, Sme2.5_04110.1_g00009.1, Sme2.5_04110.1_g00013.1, Sme2.5_04125.1_g00001.1, Sme2.5_04130.1_g00002.1,
Sme2.5_04141.1_g00003.1, Sme2.5_04142.1_g00006.1, Sme2.5_04143.1_g00001.1, Sme2.5_04143.1_g00002.1, Sme2.5_04145.1_g00001.1, Sme2.5_04151.1_g00004.1, Sme2.5_04185.1_g00005.1, Sme2.5_04191.1_g00004.1, Sme2.5_04196.1_g00009.1, Sme2.5_04205.1_g00004.1, Sme2.5_04210.1_g00002.1, Sme2.5_04211.1_g00001.1, Sme2.5_04225.1_g00005.1, Sme2.5_04225.1_g00006.1, Sme2.5_04255.1_g00002.1, Sme2.5_04279.1_g00001.1, Sme2.5_04286.1_g00005.1, Sme2.5_04294.1_g00007.1, Sme2.5_04295.1_g00008.1, Sme2.5_04300.1_g00008.1, Sme2.5_04374.1_g00002.1, Sme2.5_04382.1_g00004.1, Sme2.5_04400.1_g00004.1, Sme2.5_04402.1_g00002.1, Sme2.5_04404.1_g00006.1,
Sme2.5_04405.1_g00004.1, Sme2.5_04428.1_g00004.1, Sme2.5_04431.1_g00001.1, Sme2.5_04452.1_g00006.1, Sme2.5_04456.1_g00004.1, Sme2.5_04466.1_g00005.1, Sme2.5_04467.1_g00008.1, Sme2.5_04471.1_g00006.1, Sme2.5_04477.1_g00005.1, Sme2.5_04480.1_g00006.1, Sme2.5_04504.1_g00003.1, Sme2.5_04504.1_g00007.1, Sme2.5_04519.1_g00005.1, Sme2.5_04522.1_g00006.1, Sme2.5_04525.1_g00001.1, Sme2.5_04527.1_g00005.1, Sme2.5_04528.1_g00006.1, Sme2.5_04531.1_g00003.1, Sme2.5_04532.1_g00003.1, Sme2.5_04544.1_g00004.1, Sme2.5_04556.1_g00007.1, Sme2.5_04556.1_g00011.1, Sme2.5_04560.1_g00004.1, Sme2.5_04572.1_g00002.1, Sme2.5_04573.1_g00003.1,
Sme2.5_04580.1_g00003.1, Sme2.5_04583.1_g00008.1, Sme2.5_04585.1_g00002.1, Sme2.5_04591.1_g00002.1, Sme2.5_04597.1_g00005.1, Sme2.5_04621.1_g00005.1, Sme2.5_04624.1_g00001.1, Sme2.5_04639.1_g00002.1, Sme2.5_04650.1_g00002.1, Sme2.5_04660.1_g00004.1, Sme2.5_04665.1_g00002.1, Sme2.5_04679.1_g00001.1, Sme2.5_04685.1_g00003.1, Sme2.5_04689.1_g00001.1, Sme2.5_04705.1_g00009.1, Sme2.5_04721.1_g00002.1, Sme2.5_04730.1_g00008.1, Sme2.5_04742.1_g00003.1, Sme2.5_04749.1_g00002.1, Sme2.5_04781.1_g00012.1, Sme2.5_04785.1_g00002.1, Sme2.5_04797.1_g00005.1, Sme2.5_04808.1_g00001.1, Sme2.5_04836.1_g00002.1, Sme2.5_04856.1_g00003.1,
Sme2.5_04861.1_g00003.1, Sme2.5_04869.1_g00007.1, Sme2.5_04882.1_g00001.1, Sme2.5_04909.1_g00001.1, Sme2.5_04911.1_g00001.1, Sme2.5_04921.1_g00004.1, Sme2.5_04922.1_g00001.1, Sme2.5_04944.1_g00002.1, Sme2.5_04952.1_g00001.1, Sme2.5_04980.1_g00005.1, Sme2.5_05020.1_g00006.1, Sme2.5_05029.1_g00003.1, Sme2.5_05039.1_g00005.1, Sme2.5_05051.1_g00002.1, Sme2.5_05051.1_g00003.1, Sme2.5_05052.1_g00003.1, Sme2.5_05052.1_g00004.1, Sme2.5_05075.1_g00004.1, Sme2.5_05082.1_g00006.1, Sme2.5_05082.1_g00007.1, Sme2.5_05086.1_g00007.1, Sme2.5_05091.1_g00005.1, Sme2.5_05094.1_g00002.1, Sme2.5_05111.1_g00002.1, Sme2.5_05125.1_g00001.1,
Sme2.5_05128.1_g00003.1, Sme2.5_05130.1_g00008.1, Sme2.5_05133.1_g00003.1, Sme2.5_05133.1_g00004.1, Sme2.5_05136.1_g00004.1, Sme2.5_05144.1_g00004.1, Sme2.5_05145.1_g00004.1, Sme2.5_05158.1_g00004.1, Sme2.5_05172.1_g00004.1, Sme2.5_05182.1_g00001.1, Sme2.5_05193.1_g00003.1, Sme2.5_05236.1_g00001.1, Sme2.5_05244.1_g00003.1, Sme2.5_05254.1_g00005.1, Sme2.5_05259.1_g00001.1, Sme2.5_05271.1_g00001.1, Sme2.5_05276.1_g00004.1, Sme2.5_05284.1_g00003.1, Sme2.5_05322.1_g00005.1, Sme2.5_05333.1_g00005.1, Sme2.5_05353.1_g00004.1, Sme2.5_05388.1_g00006.1, Sme2.5_05417.1_g00003.1, Sme2.5_05418.1_g00001.1, Sme2.5_05440.1_g00008.1,
Sme2.5_05453.1_g00004.1, Sme2.5_05475.1_g00004.1, Sme2.5_05476.1_g00003.1, Sme2.5_05478.1_g00001.1, Sme2.5_05480.1_g00003.1, Sme2.5_05484.1_g00003.1, Sme2.5_05507.1_g00002.1, Sme2.5_05511.1_g00002.1, Sme2.5_05522.1_g00002.1, Sme2.5_05536.1_g00001.1, Sme2.5_05544.1_g00001.1, Sme2.5_05590.1_g00004.1, Sme2.5_05684.1_g00003.1, Sme2.5_05702.1_g00006.1, Sme2.5_05722.1_g00002.1, Sme2.5_05756.1_g00002.1, Sme2.5_05772.1_g00004.1, Sme2.5_05774.1_g00002.1, Sme2.5_05788.1_g00006.1, Sme2.5_05790.1_g00003.1, Sme2.5_05791.1_g00005.1, Sme2.5_05801.1_g00001.1, Sme2.5_05824.1_g00006.1, Sme2.5_05838.1_g00001.1, Sme2.5_05849.1_g00001.1,
Sme2.5_05856.1_g00003.1, Sme2.5_05897.1_g00003.1, Sme2.5_05918.1_g00004.1, Sme2.5_05920.1_g00003.1, Sme2.5_05967.1_g00006.1, Sme2.5_05968.1_g00005.1, Sme2.5_05992.1_g00003.1, Sme2.5_06010.1_g00001.1, Sme2.5_06012.1_g00003.1, Sme2.5_06012.1_g00005.1, Sme2.5_06015.1_g00003.1, Sme2.5_06015.1_g00004.1, Sme2.5_06029.1_g00005.1, Sme2.5_06055.1_g00001.1, Sme2.5_06075.1_g00003.1, Sme2.5_06089.1_g00006.1, Sme2.5_06099.1_g00001.1, Sme2.5_06099.1_g00006.1, Sme2.5_06110.1_g00001.1, Sme2.5_06111.1_g00005.1, Sme2.5_06121.1_g00001.1, Sme2.5_06128.1_g00004.1, Sme2.5_06140.1_g00001.1, Sme2.5_06155.1_g00004.1, Sme2.5_06169.1_g00002.1,
Sme2.5_06180.1_g00004.1, Sme2.5_06202.1_g00002.1, Sme2.5_06242.1_g00004.1, Sme2.5_06252.1_g00003.1, Sme2.5_06269.1_g00003.1, Sme2.5_06278.1_g00001.1, Sme2.5_06320.1_g00005.1, Sme2.5_06335.1_g00005.1, Sme2.5_06360.1_g00001.1, Sme2.5_06368.1_g00004.1, Sme2.5_06381.1_g00001.1, Sme2.5_06389.1_g00004.1, Sme2.5_06392.1_g00003.1, Sme2.5_06429.1_g00001.1, Sme2.5_06443.1_g00003.1, Sme2.5_06456.1_g00003.1, Sme2.5_06481.1_g00003.1, Sme2.5_06487.1_g00003.1, Sme2.5_06498.1_g00003.1, Sme2.5_06508.1_g00001.1, Sme2.5_06508.1_g00002.1, Sme2.5_06516.1_g00002.1, Sme2.5_06531.1_g00004.1, Sme2.5_06560.1_g00002.1, Sme2.5_06581.1_g00004.1,
Sme2.5_06623.1_g00001.1, Sme2.5_06632.1_g00002.1, Sme2.5_06632.1_g00003.1, Sme2.5_06673.1_g00004.1, Sme2.5_06674.1_g00002.1, Sme2.5_06681.1_g00001.1, Sme2.5_06710.1_g00007.1, Sme2.5_06728.1_g00001.1, Sme2.5_06728.1_g00003.1, Sme2.5_06736.1_g00001.1, Sme2.5_06784.1_g00003.1, Sme2.5_06786.1_g00006.1, Sme2.5_06796.1_g00005.1, Sme2.5_06820.1_g00004.1, Sme2.5_06835.1_g00002.1, Sme2.5_06879.1_g00001.1, Sme2.5_06909.1_g00004.1, Sme2.5_06926.1_g00004.1, Sme2.5_06931.1_g00003.1, Sme2.5_06939.1_g00002.1, Sme2.5_06987.1_g00004.1, Sme2.5_06988.1_g00003.1, Sme2.5_07029.1_g00004.1, Sme2.5_07053.1_g00003.1, Sme2.5_07056.1_g00004.1,
Sme2.5_07096.1_g00002.1, Sme2.5_07100.1_g00001.1, Sme2.5_07140.1_g00005.1, Sme2.5_07149.1_g00001.1, Sme2.5_07155.1_g00002.1, Sme2.5_07228.1_g00001.1, Sme2.5_07228.1_g00002.1, Sme2.5_07251.1_g00002.1, Sme2.5_07265.1_g00004.1, Sme2.5_07278.1_g00003.1, Sme2.5_07302.1_g00001.1, Sme2.5_07333.1_g00003.1, Sme2.5_07361.1_g00003.1, Sme2.5_07373.1_g00001.1, Sme2.5_07404.1_g00003.1, Sme2.5_07405.1_g00002.1, Sme2.5_07405.1_g00003.1, Sme2.5_07453.1_g00001.1, Sme2.5_07496.1_g00001.1, Sme2.5_07498.1_g00002.1, Sme2.5_07515.1_g00001.1, Sme2.5_07520.1_g00002.1, Sme2.5_07521.1_g00001.1, Sme2.5_07537.1_g00002.1, Sme2.5_07544.1_g00004.1,
Sme2.5_07546.1_g00001.1, Sme2.5_07551.1_g00002.1, Sme2.5_07560.1_g00002.1, Sme2.5_07577.1_g00003.1, Sme2.5_07595.1_g00001.1, Sme2.5_07595.1_g00003.1, Sme2.5_07642.1_g00004.1, Sme2.5_07650.1_g00002.1, Sme2.5_07653.1_g00001.1, Sme2.5_07661.1_g00002.1, Sme2.5_07670.1_g00003.1, Sme2.5_07676.1_g00005.1, Sme2.5_07679.1_g00004.1, Sme2.5_07680.1_g00002.1, Sme2.5_07701.1_g00004.1, Sme2.5_07715.1_g00002.1, Sme2.5_07720.1_g00003.1, Sme2.5_07741.1_g00003.1, Sme2.5_07773.1_g00003.1, Sme2.5_07780.1_g00002.1, Sme2.5_07851.1_g00002.1, Sme2.5_07851.1_g00003.1, Sme2.5_07853.1_g00002.1, Sme2.5_07885.1_g00001.1, Sme2.5_07887.1_g00002.1,
Sme2.5_07898.1_g00002.1, Sme2.5_07916.1_g00002.1, Sme2.5_07934.1_g00001.1, Sme2.5_08006.1_g00003.1, Sme2.5_08019.1_g00006.1, Sme2.5_08041.1_g00003.1, Sme2.5_08082.1_g00002.1, Sme2.5_08111.1_g00001.1, Sme2.5_08164.1_g00001.1, Sme2.5_08189.1_g00001.1, Sme2.5_08245.1_g00006.1, Sme2.5_08269.1_g00004.1, Sme2.5_08282.1_g00001.1, Sme2.5_08298.1_g00003.1, Sme2.5_08330.1_g00002.1, Sme2.5_08337.1_g00004.1, Sme2.5_08343.1_g00003.1, Sme2.5_08383.1_g00001.1, Sme2.5_08387.1_g00002.1, Sme2.5_08405.1_g00001.1, Sme2.5_08410.1_g00001.1, Sme2.5_08428.1_g00001.1, Sme2.5_08466.1_g00002.1, Sme2.5_08466.1_g00003.1, Sme2.5_08482.1_g00001.1,
Sme2.5_08505.1_g00001.1, Sme2.5_08505.1_g00003.1, Sme2.5_08514.1_g00003.1, Sme2.5_08527.1_g00001.1, Sme2.5_08542.1_g00001.1, Sme2.5_08622.1_g00002.1, Sme2.5_08674.1_g00002.1, Sme2.5_08675.1_g00003.1, Sme2.5_08683.1_g00006.1, Sme2.5_08705.1_g00001.1, Sme2.5_08709.1_g00001.1, Sme2.5_08713.1_g00002.1, Sme2.5_08714.1_g00001.1, Sme2.5_08725.1_g00001.1, Sme2.5_08732.1_g00001.1, Sme2.5_08775.1_g00001.1, Sme2.5_08775.1_g00006.1, Sme2.5_08845.1_g00002.1, Sme2.5_08857.1_g00002.1, Sme2.5_08907.1_g00005.1, Sme2.5_08909.1_g00001.1, Sme2.5_08909.1_g00006.1, Sme2.5_08913.1_g00003.1, Sme2.5_08933.1_g00002.1, Sme2.5_08964.1_g00003.1,
Sme2.5_09025.1_g00002.1, Sme2.5_09065.1_g00003.1, Sme2.5_09069.1_g00002.1, Sme2.5_09108.1_g00001.1, Sme2.5_09133.1_g00003.1, Sme2.5_09139.1_g00003.1, Sme2.5_09147.1_g00004.1, Sme2.5_09202.1_g00003.1, Sme2.5_09216.1_g00004.1, Sme2.5_09226.1_g00001.1, Sme2.5_09236.1_g00002.1, Sme2.5_09269.1_g00002.1, Sme2.5_09289.1_g00001.1, Sme2.5_09334.1_g00002.1, Sme2.5_09344.1_g00001.1, Sme2.5_09366.1_g00002.1, Sme2.5_09371.1_g00002.1, Sme2.5_09377.1_g00002.1, Sme2.5_09423.1_g00001.1, Sme2.5_09437.1_g00003.1, Sme2.5_09471.1_g00001.1, Sme2.5_09497.1_g00002.1, Sme2.5_09539.1_g00004.1, Sme2.5_09544.1_g00002.1, Sme2.5_09565.1_g00001.1,
Sme2.5_09582.1_g00006.1, Sme2.5_09627.1_g00001.1, Sme2.5_09642.1_g00002.1, Sme2.5_09648.1_g00002.1, Sme2.5_09656.1_g00003.1, Sme2.5_09664.1_g00002.1, Sme2.5_09669.1_g00002.1, Sme2.5_09676.1_g00002.1, Sme2.5_09693.1_g00002.1, Sme2.5_09694.1_g00001.1, Sme2.5_09753.1_g00003.1, Sme2.5_09796.1_g00001.1, Sme2.5_09821.1_g00001.1, Sme2.5_09843.1_g00003.1, Sme2.5_09847.1_g00003.1, Sme2.5_09914.1_g00001.1, Sme2.5_09971.1_g00001.1, Sme2.5_09977.1_g00001.1, Sme2.5_09978.1_g00001.1, Sme2.5_09978.1_g00002.1, Sme2.5_10057.1_g00003.1, Sme2.5_10078.1_g00001.1, Sme2.5_10096.1_g00001.1, Sme2.5_10110.1_g00001.1, Sme2.5_10110.1_g00002.1,
Sme2.5_10126.1_g00003.1, Sme2.5_10170.1_g00002.1, Sme2.5_10189.1_g00002.1, Sme2.5_10189.1_g00003.1, Sme2.5_10210.1_g00003.1, Sme2.5_10223.1_g00002.1, Sme2.5_10278.1_g00001.1, Sme2.5_10323.1_g00002.1, Sme2.5_10346.1_g00002.1, Sme2.5_10367.1_g00003.1, Sme2.5_10367.1_g00004.1, Sme2.5_10386.1_g00001.1, Sme2.5_10446.1_g00003.1, Sme2.5_10454.1_g00002.1, Sme2.5_10454.1_g00003.1, Sme2.5_10465.1_g00002.1, Sme2.5_10578.1_g00001.1, Sme2.5_10586.1_g00001.1, Sme2.5_10615.1_g00002.1, Sme2.5_10682.1_g00001.1, Sme2.5_10783.1_g00003.1, Sme2.5_10806.1_g00001.1, Sme2.5_10840.1_g00003.1, Sme2.5_10933.1_g00001.1, Sme2.5_10975.1_g00001.1,
Sme2.5_10990.1_g00003.1, Sme2.5_11039.1_g00002.1, Sme2.5_11051.1_g00003.1, Sme2.5_11111.1_g00001.1, Sme2.5_11140.1_g00001.1, Sme2.5_11167.1_g00001.1, Sme2.5_11248.1_g00003.1, Sme2.5_11272.1_g00001.1, Sme2.5_11379.1_g00002.1, Sme2.5_11411.1_g00001.1, Sme2.5_11473.1_g00003.1, Sme2.5_11494.1_g00003.1, Sme2.5_11508.1_g00002.1, Sme2.5_11622.1_g00003.1, Sme2.5_11665.1_g00002.1, Sme2.5_11695.1_g00001.1, Sme2.5_11775.1_g00002.1, Sme2.5_11831.1_g00001.1, Sme2.5_11834.1_g00001.1, Sme2.5_11845.1_g00002.1, Sme2.5_11870.1_g00001.1, Sme2.5_11945.1_g00002.1, Sme2.5_11998.1_g00001.1, Sme2.5_12070.1_g00002.1, Sme2.5_12070.1_g00004.1,
Sme2.5_12144.1_g00002.1, Sme2.5_12151.1_g00003.1, Sme2.5_12160.1_g00001.1, Sme2.5_12206.1_g00003.1, Sme2.5_12212.1_g00001.1, Sme2.5_12291.1_g00002.1, Sme2.5_12366.1_g00003.1, Sme2.5_12366.1_g00004.1, Sme2.5_12453.1_g00001.1, Sme2.5_12490.1_g00002.1, Sme2.5_12520.1_g00001.1, Sme2.5_12520.1_g00002.1, Sme2.5_12553.1_g00002.1, Sme2.5_12565.1_g00001.1, Sme2.5_12667.1_g00002.1, Sme2.5_12694.1_g00001.1, Sme2.5_12704.1_g00001.1, Sme2.5_12789.1_g00002.1, Sme2.5_12816.1_g00003.1, Sme2.5_12847.1_g00001.1, Sme2.5_12895.1_g00001.1, Sme2.5_12914.1_g00002.1, Sme2.5_12917.1_g00002.1, Sme2.5_13041.1_g00001.1, Sme2.5_13122.1_g00002.1,
Sme2.5_13208.1_g00001.1, Sme2.5_13311.1_g00001.1, Sme2.5_13311.1_g00003.1, Sme2.5_13361.1_g00001.1, Sme2.5_13366.1_g00001.1, Sme2.5_13456.1_g00001.1, Sme2.5_13534.1_g00001.1, Sme2.5_13537.1_g00001.1, Sme2.5_13594.1_g00001.1, Sme2.5_13849.1_g00001.1, Sme2.5_13905.1_g00001.1, Sme2.5_13937.1_g00001.1, Sme2.5_13942.1_g00002.1, Sme2.5_13969.1_g00001.1, Sme2.5_14011.1_g00001.1, Sme2.5_14118.1_g00004.1, Sme2.5_14121.1_g00001.1, Sme2.5_14127.1_g00001.1, Sme2.5_14129.1_g00001.1, Sme2.5_14159.1_g00001.1, Sme2.5_14385.1_g00001.1, Sme2.5_14434.1_g00001.1, Sme2.5_14436.1_g00003.1, Sme2.5_14523.1_g00001.1, Sme2.5_14735.1_g00001.1,
Sme2.5_14740.1_g00001.1, Sme2.5_14760.1_g00003.1, Sme2.5_14761.1_g00001.1, Sme2.5_14849.1_g00003.1, Sme2.5_14941.1_g00001.1, Sme2.5_14986.1_g00001.1, Sme2.5_14992.1_g00001.1, Sme2.5_15035.1_g00001.1, Sme2.5_15058.1_g00001.1, Sme2.5_15069.1_g00001.1, Sme2.5_15083.1_g00001.1, Sme2.5_15268.1_g00001.1, Sme2.5_15292.1_g00003.1, Sme2.5_15304.1_g00001.1, Sme2.5_15304.1_g00002.1, Sme2.5_15419.1_g00002.1, Sme2.5_15459.1_g00001.1, Sme2.5_15466.1_g00002.1, Sme2.5_15489.1_g00001.1, Sme2.5_15564.1_g00002.1, Sme2.5_15585.1_g00001.1, Sme2.5_15598.1_g00001.1, Sme2.5_15623.1_g00001.1, Sme2.5_15871.1_g00002.1, Sme2.5_15930.1_g00002.1,
Sme2.5_15980.1_g00001.1, Sme2.5_16001.1_g00002.1, Sme2.5_16143.1_g00002.1, Sme2.5_16158.1_g00001.1, Sme2.5_16196.1_g00003.1, Sme2.5_16263.1_g00002.1, Sme2.5_16286.1_g00001.1, Sme2.5_16301.1_g00001.1, Sme2.5_16331.1_g00002.1, Sme2.5_16358.1_g00002.1, Sme2.5_16363.1_g00002.1, Sme2.5_16664.1_g00002.1, Sme2.5_16942.1_g00002.1, Sme2.5_16984.1_g00001.1, Sme2.5_17104.1_g00001.1, Sme2.5_17143.1_g00001.1, Sme2.5_17229.1_g00001.1, Sme2.5_17297.1_g00001.1, Sme2.5_17297.1_g00002.1, Sme2.5_17373.1_g00001.1, Sme2.5_17524.1_g00001.1, Sme2.5_17593.1_g00001.1, Sme2.5_17623.1_g00001.1, Sme2.5_17980.1_g00001.1, Sme2.5_17989.1_g00001.1,
Sme2.5_18093.1_g00002.1, Sme2.5_18183.1_g00001.1, Sme2.5_18210.1_g00001.1, Sme2.5_18210.1_g00002.1, Sme2.5_18450.1_g00001.1, Sme2.5_18550.1_g00001.1, Sme2.5_18603.1_g00001.1, Sme2.5_18631.1_g00002.1, Sme2.5_18814.1_g00001.1, Sme2.5_18832.1_g00001.1, Sme2.5_18915.1_g00001.1, Sme2.5_19044.1_g00001.1, Sme2.5_19340.1_g00001.1, Sme2.5_19526.1_g00001.1, Sme2.5_19692.1_g00001.1, Sme2.5_20077.1_g00001.1, Sme2.5_20220.1_g00001.1, Sme2.5_20325.1_g00001.1, Sme2.5_20441.1_g00001.1, Sme2.5_20522.1_g00001.1, Sme2.5_20525.1_g00002.1, Sme2.5_20591.1_g00001.1, Sme2.5_20614.1_g00001.1, Sme2.5_20699.1_g00001.1, Sme2.5_20815.1_g00002.1,
Sme2.5_20830.1_g00001.1, Sme2.5_20907.1_g00001.1, Sme2.5_21286.1_g00001.1, Sme2.5_21416.1_g00001.1, Sme2.5_22114.1_g00002.1, Sme2.5_22168.1_g00001.1, Sme2.5_22277.1_g00001.1, Sme2.5_22287.1_g00001.1, Sme2.5_22573.1_g00001.1, Sme2.5_22675.1_g00001.1, Sme2.5_23131.1_g00001.1, Sme2.5_23307.1_g00001.1, Sme2.5_24044.1_g00001.1, Sme2.5_24142.1_g00001.1, Sme2.5_24175.1_g00001.1, Sme2.5_24189.1_g00002.1, Sme2.5_24206.1_g00001.1, Sme2.5_24243.1_g00001.1, Sme2.5_24309.1_g00002.1, Sme2.5_24388.1_g00001.1, Sme2.5_24483.1_g00001.1, Sme2.5_25846.1_g00001.1, Sme2.5_26232.1_g00001.1, Sme2.5_29011.1_g00001.1, Sme2.5_29857.1_g00001.1,
Sme2.5_29892.1_g00001.1, Sme2.5_30219.1_g00001.1, Sme2.5_30582.1_g00001.1, Sme2.5_30748.1_g00001.1, Sme2.5_30854.1_g00001.1, Sme2.5_31251.1_g00001.1, Sme2.5_31514.1_g00001.1
